EMBL GEMs Streptomyces flavidovirens DSM 40150: Pyrimidine metabolism
Organism: Streptomyces flavidovirens DSM 40150
4 reactions and 3 genes.
The model file names no subsystems; reactions are grouped by the subsystem or pathway that their identifiers have in BiGG, VMH, KEGG or MetaCyc, so a group may be only a fragment of its pathway.

1. DCTP deaminase (DCTPD2), EC 3.5.4.13
   CTP + H+ + H2O -> Ammonium + UTP  (cytosol)
   Genes: WP_028810513.1

2. ITP:cytidine 5'-phosphotransferase (ITCY), EC 2.7.1.48
   Cytidine + ITP -> CMP + H+ + IDP  (cytosol)
   Genes: WP_028814892.1

3. Thymidylate synthase (FAD dependent) (TMDS3), EC 2.1.1.148
   DUMP + H+ + 5,10-Methylenetetrahydrofolate + Nicotinamide adenine dinucleotide phosphate - reduced -> DTMP + Nicotinamide adenine dinucleotide phosphate + 5,6,7,8-Tetrahydrofolate  (cytosol)
   Genes: WP_028814837.1

4. Uridine kinase (ITP:Uridine) (URIK3), EC 2.7.1.48
   ITP + Uridine -> H+ + IDP + UMP  (cytosol)
   Genes: WP_028814892.1

Genes: WP_028810513.1, WP_028814892.1, WP_028814837.1